2490856.3 (emmamglass/ProbioticsAndWomensHealth): Reactions with no subsystem
Organism: Paenibacillus oralis
119 reactions and 400 genes.
The model names genes by KEGG entries, such as nap:C3L23_05350. These are probably homologs, not this organism's own genes.

reaction | equation | compartment | EC | gene rule | PMID
rxn26310_c: Pled | 2 GTP <-> 2 PPi + 2 H+ + cdiGMP | cytosol | 2.7.7.65 | nap:C3L23_05350 or wsu:WS0344 or mzi:HWN40_06070 or drm:Dred_1554 or arb:A9P82_06070 or mmaz:MmTuc01_3093 or rpod:E0E05_07375 or sesp:BN6_44170 or din:Selin_2550 or nao:Y958_19545 or rbh:B4966_01130 or din:Selin_0942 or abas:ACPOL_1579 or gpi:GPICK_07395 or bvl:BF3285c2_0145 or hyo:NNO_1164 or mpro:BJP34_05735 or siv:SSIL_2405 or mpy:Mpsy_1340 or sua:Saut_1873 or aab:A4R43_11530 or ahs:AHALO_1314 or nam:NAMH_1049 or kal:KALB_2852 or mlg:CWB41_12510 or gen:GM3709_847 or mfla:GO485_06605 or vgo:GJW-30_1_02750 or afl:Aflv_1936 or slim:SCL_2518 or slac:SKTS_23530 or nde:NIDE0390 or pht:BLM14_10260 or abaw:D5400_14465 or mev:Metev_1159 or wsu:WS0414 or mgm:Mmc1_2943 or ppsc:EHS13_22235 or dal:Dalk_2836 or mmet:MCMEM_0128 or mbu:Mbur_2108 or sbx:CA265_01480 or pdc:CDIF630_00650 or ssyi:EKG83_31635 or mzi:HWN40_09105 or dto:TOL2_C16530 or wol:WD_0221 or amyy:YIM_28115 or pek:FFJ24_001360 or kst:KSMBR1_1896 or ric:BA173_06285 or mpz:Marpi_0688 or cpaf:C6V80_04745 or bon:A361_22425 or sphn:BV902_20090 or ges:VT84_33995 or mgm:Mmc1_1399 or pgo:FSB84_16470 or eaa:I862_02625 or sua:Saut_0637 or chit:FW415_16785 or tjr:TherJR_1765 or jag:GJA_2925 or mas:Mahau_2374 or orm:HTY61_05640 or caby:Cabys_1654 or rhl:LPU83_1686 or dap:Dacet_1843 or geo:Geob_2621 or mls:MSLAZ_1145 or dgg:DGI_2473 or nsa:Nitsa_1620 or dds:Ddes_2332 or brd:JL11_13870 | -
rxn26073_c: Phosphodiesterase (Misleading) | H2O + cdiGMP <-> 5'-Phosphoguanylyl(3'->5')guanosine + H+ | cytosol | 3.1.4.52 | bsan:CHH28_07175 or sks:FCN78_13890 or mad:HP15_p187g91 or salh:HMF8227_02526 or psm:PSM_A1198 or zdf:AN401_00140 or scot:HBA18_16695 | -
rxn11663_c: 4-(phosphonooxy)threonine:NAD oxidoreductase | NAD + 4-(Phosphonooxy)-threonine -> NADH + CO2 + 3-Amino-2-oxopropyl phosphate | cytosol | 1.1.1.262 | axn:AX27061_1726 or rhj:HZY79_12550 | -
rxn32810_c: 3'(2'),5'-BISPHOSPHATE-NUCLEOTIDASE-RXN | Adenosine 3-5-bisphosphate + H2O -> Phosphate + AMP | cytosol | 3.1.3.7 | plut:EI981_17585 or kst:KSMBR1_2007 or lpav:PLANPX_4583 or asx:CDL62_11575 or dat:HRM2_10850 or rgn:RGna_04375 or sky:D0C37_09945 or plut:EI981_09260 | -
rxn02875_c: N-Acetylmuramoyl-Ala amidohydrolase | N-Acetylmuramoyl-Ala + H2O <-> N-Acetyl-D-muramoate + L-Alanine | cytosol | 3.5.1.28 | gym:GYMC10_2277 or roc:HF520_02550 or plen:EIM92_07430 or jeh:EJN90_06415 or pms:KNP414_00619 or tsh:Tsac_2552 or nth:Nther_1077 or bfd:NCTC4823_02261 or coh:EAV92_22585 or salq:SYNTR_1887 or pbk:Back11_36850 or ttm:Tthe_0752 or pjd:Pjdr2_4677 or cpo:COPRO5265_1143 or pvo:PVOR_05513 or pih:UB51_09895 or pmq:PM3016_3075 or hals:D7D81_14495 or fpla:A4U99_10525 or gjf:M493_16965 or amt:Amet_0953 or paea:R70723_21065 or plut:EI981_17490 or ppol:X809_06575 or pvo:PVOR_13919 or psor:RSJ16_15305 or aar:Acear_1587 or hor:Hore_07940 or plen:EIM92_15760 or bmeg:BG04_76 or pnp:IJ22_22520 or plut:EI981_10715 or pmq:PM3016_1100 or pjd:Pjdr2_1663 or pchi:PC41400_05035 or plut:EI981_10725 or aoe:Clos_2547 or tab:CIG75_05675 or bgi:BGM20_11950 or dau:Daud_1714 or ssr:SALIVB_1124 or hals:D7D81_13560 or pnp:IJ22_10910 or clb:Clo1100_3569 or pmq:PM3016_5419 or plv:ERIC2_c14360 or plen:EIM92_18730 or hmo:HM1_2867 or cth:Cthe_0605 or pow:IJ21_24330 or dca:Desca_1893 or pms:KNP414_02835 or scg:SCI_1345 or cth:Cthe_0185 or swo:Swol_0126 or tpz:Tph_c02620 or phh:AFB00_11235 or cohn:KCTCHS21_21370 or ocb:CV093_18635 or pxl:BS614_22205 | -
rxn27522_c: (R)-3-Amino-2-Methylpropionate--Pyruvate Aminotransferase | D-3-Amino-isobutanoate + Pyruvate <-> L-Alanine + (2S)-2-methyl-3-oxopropanoate | cytosol | 2.6.1.40 | plen:EIM92_00870 | -
protein_rxn: Protein biosynthesis | 0.5 L-Alanine + 0.25 L-Arginine + 0.5 L-Asparagine + 0.5 L-Aspartate + 0.05 L-Cysteine + 0.25 L-Glutamine + 0.5 L-Glutamate + 0.5 Glycine + 0.05 L-Histidine + 0.5 L-Isoleucine + 0.5 L-Leucine + 0.5 L-Lysine + 0.25 L-Methionine + 0.5 L-Phenylalanine + 0.25 L-Proline + 0.5 L-Serine + 0.5 L-Threonine + 0.05 L-Tryptophan + 0.25 L-Tyrosine + 0.5 L-Valine + H2O + 20 ATP -> Protein biosynthesis + 20 ADP + 20 Phosphate | cytosol | - | - | -
biomass_GmNeg: Biomass Reaction | 0.4 Protein biosynthesis + 0.15 RNA transcription + 0.05 DNA replication + 0.05 Lipid + 0.2 Cofactor Pool + 20 H2O + 20 ATP -> Biomass + 20 ADP + 20 Phosphate | cytosol | - | - | -
rxn34775_c: Melibiose Galactohydrolase (Glc-A) | H2O + Melibiose <-> Galactose + ALPHA-D-GLUCOSE | cytosol | - | pkb:B4V02_16090 or anm:GFC28_199 or sge:DWG14_08405 or pib:BBD41_28300 or hvo:HVO_B0343 or fpla:A4U99_12085 or pyg:AWM70_07895 or pgm:PGRAT_10535 or plen:EIM92_18270 or ppq:PPSQR21_005860 or pod:PODO_16050 | -
rxn29965_c: B-Galactosidase | D-Glucose + Galactose -> LACT + H2O | cytosol | 3.2.1.108, 3.2.1.23 | pms:KNP414_06207 or nmk:CHR53_25525 or cbat:M666_09710 or pbj:VN24_18175 or cchv:BTM20_11505 or pri:PRIO_5423 or grc:GI584_08315 or plen:EIM92_09310 or fgg:FSB75_17425 or lrs:PX52LOC_03356 or sor:SOR_0699 or plw:D5F53_16390 or taj:C1A40_05145 or tth:TT_P0220 or nao:Y958_30200 or pmw:B2K_29645 or tsc:TSC_c19250 | -
rxn16788_c: 4-O-beta-D-mannopyranosyl-D-glucopyranose:phosphate alpha-D-mannosyltransferase | D-Mannose1-phosphate + ALPHA-D-GLUCOSE -> (Glc)1 (Man)1 + Phosphate | cytosol | 2.4.1.281 | paef:R50345_08080 or nso:NIASO_15780 or sta:STHERM_c00940 or rix:RO1_18090 or dori:FH5T_02005 or vfl:AL536_06110 | -
rxn15078_c: 6-Phospho-Beta-D-Glucosyl-(1->4)-D-Glucose 6-Phosphoglucohydrolase | cellobiose 6-phoshate + H2O <-> beta-D-Glucose + beta-D-Glucose 6-phosphate | cytosol | 3.2.1.86 | ppoy:RE92_03685 or paih:ASL14_20395 or csr:Cspa_c09550 or pkb:B4V02_03310 or erb:A4V01_03840 or paih:ASL14_17120 or pkb:B4V02_13185 or pkb:B4V02_13885 or gth:Geoth_0241 or ppy:PPE_03738 or cml:BN424_134 or paea:R70723_09760 or paeh:H70357_18745 or csr:Cspa_c29170 or tep:TepRe1_2258 or paea:R70723_16645 or paeh:H70357_11395 | -
rxn15724_c: R08125 | Fructoselysine 6-phosphate + H2O <-> D-Lysine + beta-D-Glucose 6-phosphate | cytosol | 3.5.-.- | cbe:Cbei_4799 or ppoy:RE92_04050 | -
rxn06741_c: Udp-N-Acetyl-D-Galactosamine:D-Glucuronyl-N-Acetyl-1,3-Beta-D-Galactosaminylproteoglycan Beta-1,4-N-Acetylgalactosaminyltransferase | D-Glucuronyl-N-acetyl-1,3-beta-D-galactosaminylproteoglycan + UDP-N-acetyl-D-galactosamine <-> N-Acetyl-beta-D-galactosaminyl-1,4-beta-D-glucuronyl-N-acetyl-1,3- beta-D-galactosaminylproteoglycan + UDP | cytosol | 2.4.1.175 | this:HZT40_01845 or this:HZT40_01820 or pmu:PM0775 | -
rxn32425_c: Cyanoglycoside glucohydrolase | Cyanoglycoside + H2O <-> Cyanohydrin + D-Glucose | cytosol | 3.2.1.21 | dun:FDZ78_00815 or pms:KNP414_01382 or pmq:PM3016_2130 or plen:EIM92_22790 or paen:P40081_27590 or lxy:O159_27230 or axl:AXY_22880 or paih:ASL14_10260 or lpk:LACPI_0678 or pta:HPL003_13590 or pmq:PM3016_1357 or now:GBF35_11770 or gym:GYMC10_0390 or plen:EIM92_03030 or noa:BKM31_32915 or ppol:X809_00770 or salh:HMF8227_00894 or pmq:PM3016_3666 or pri:PRIO_5970 or pms:KNP414_01844 or pbk:Back11_20250 or cai:Caci_3493 or plut:EI981_02570 or plut:EI981_16815 or plen:EIM92_22775 or pfla:Pflav_048140 | -
rxn06429_c: NADH:(quinone-acceptor) oxidoreductase | Vitamin K + NADH + H+ <-> Reduced Vitamin K + NAD | cytosol | 1.6.5.2 | blh:BaLi_c02610 or spsy:AZE41_21320 or bgf:BC1003_5590 or ara:Arad_3531 or cvi:CV_0290 or pms:KNP414_06246 or pri:PRIO_2680 or sro:Sros_2210 or pyg:AWM70_08110 or dgi:Desgi_2643 or pri:PRIO_0839 or llu:AKJ09_03315 or ppy:PPE_00661 or pdo:PSDT_1389 or aamy:GFC30_945 | -
rxn06522_c: Monocarboxylic acid amide amidohydrolase | Monocarboxylic acid amide + H2O <-> Carboxylic acid + NH3 | cytosol | 3.5.1.4 | lagg:B0E33_10030 or pxl:BS614_07245 or fbt:D770_25305 or pjd:Pjdr2_0528 or vei:Veis_0353 or paea:R70723_07540 | -
rxn16334_c: menaquinol:O2 oxidoreductase (H+-transporting) | O2 + 2 Menaquinol <-> 2 H2O + 2 mql7 | cytosol | 1.10.3.12 | plut:EI981_02935 or pbk:Back11_17020 or plut:EI981_02930 or anx:ACH33_00660 or plut:EI981_02920 or tvu:AB849_010785 or hmn:HM131_18165 or stea:C0679_14715 or plut:EI981_02925 | -
rxn06485_c: tRNA-guanine:queuine tRNA-ribosyltransferase | Base Q + tRNA guanine <-> tRNA queuine + Guanine | cytosol | 2.4.2.29 | plut:EI981_22565 or psf:PSE_3210 | -
rxn31394_c: Udp Glucose Nad 6 Oxidoreductase | H2O + NAD + UDP-glucose -> NADH + 4 H+ + UDPglucuronate | cytosol | - | stb:SGPB_0823 or ppsc:EHS13_08510 | -
rxn07241_c: Alpha-D-Glucuronate:N-Acetyl-Beta-D-Galactosaminyl-(1->4)-Beta-D-Glucuronosyl-Proteoglycan 3-Beta-Glucuronosyltransferase | N-Acetyl-beta-D-galactosaminyl-(1->4)-beta-D- glucuronosylproteoglycan + UDPglucuronate <-> beta-D-Glucuronosyl-(1->3)-N-acetyl-beta-D-galactosaminyl-(1->4)- beta-D-glucuronosylproteoglycan + UDP | cytosol | 2.4.1.226 | this:HZT40_01845 or this:HZT40_01820 or pmu:PM0775 | -
rxn01684_c: Purine-Nucleoside:Phosphate Ribosyltransferase | Purine + Ribose 1-phosphate -> Nebularine + Phosphate | cytosol | 2.4.2.1 | pyg:AWM70_01655 or plen:EIM92_13815 | -
rxn06817_c: (5-L-Glutamyl)-Peptide:Se-Methylselenocysteine 5-Glutamyltransferase | Se-Methylselenocysteine + (5-L-Glutamyl)-peptide <-> 5-L-Glutamyl-Se-methylselenocysteine + Peptide | cytosol | 2.3.2.2 | roo:G5S37_31785 | -
rxn31675_c: gamma-glutamyltranspeptidase family protein | Leukotriene C4 + H2O <-> LTD4 + 2-Aminoglutaric acid | cytosol | 2.3.2.2 | roo:G5S37_31785 | -
rxn31443_c: Gamma Glutamyl Beta Aminopropiononitrile Amidohydrolase | 2-Aminoglutaric acid + H+ + L-3-Cyanoalanine -> gamma-Glutamyl-3-aminopropiononitrile + H2O + CO2 | cytosol | - | roo:G5S37_31785 | -
rxn16495_c: 15-cis-phytoene:plastoquinone oxidoreductase | 15-cis-Phytoene + 2 Plastoquinone <-> (6E,10Z,12E,14E,16Z,18E,20E,22Z,26E)-2,6,10,14,19,23,27,31-octamethyldotriaconta-2,6,10,12,14,16,18,20,22,26,30-undecaene + 2 Plastoquinol | cytosol | 1.3.5.5 | bcoh:BC6307_11215 | -
rxn32292_c: R07510 | 15-cis-Phytoene -> 9,9'-Di-cis-zeta-carotene + 4 H+ | cytosol | 1.14.99.- | bcoh:BC6307_11215 | -
rxn31437_c: Nicotinate Nucleotide Pyrophosphate Phosphoribosyltransferase Carboxylating | 3 Quinolinate + H+ + 5 PRPP -> 6 PPi + 13 CO + 3 Nicotinate ribonucleotide | cytosol | - | plut:EI981_00320 | -
rxn32605_c: dTDPglucose 4-epimerase | dTDPglucose <-> dTDP-galactose | cytosol | 5.1.3.2 | pbk:Back11_63570 or bpla:bpln_1g14810 or rub:GBA63_06945 or def:CNY67_01060 or nhl:Nhal_3621 or plut:EI981_22335 or sva:SVA_2032 or pnp:IJ22_15260 or pnp:IJ22_15270 or pste:PSTEL_24945 or bsol:FSW04_21295 | -
rxn37889_c: 1.3.1.10-RXN | Acyl-[acyl-carrier protein] + NADP <-> trans-2,3-Dehydroacyl-[acyl-carrier protein] + NADPH + H+ | cytosol | 1.3.1.10, 1.3.1.104, 1.3.1.39 | plen:EIM92_00245 | -
rxn15544_c: R05659 | 2-Inosose -> D-2,3-Diketo 4-deoxy-epi-inositol + H2O | cytosol | - | pih:UB51_23660 or bson:S101395_04961 or vte:BHY08_01330 | -
rxn28381_c: Histidinol dehydrogenase | H2O + 2 NAD + L-Histidinol <-> 2 NADH + 3 H+ + L-Histidine | cytosol | 1.1.1.23 | plen:EIM92_03880 | -
rxn00265_c: Citrate Oxaloacetate-Lyase (Forming Acetate From The Pro-S Carboxymethyl Group Of Citrate) | Citrate <-> Acetate + Oxaloacetate | cytosol | 4.1.3.6 | dor:Desor_4464 or ppy:PPE_03598 or pta:HPL003_27840 | -
rxn33241_c: O3-Acetyl-L-serine acetate-lyase (adding hydrogen sulfide) | H2S2O3 + O-Acetyl-L-serine + trdrd <-> Acetate + H+ + Sulfite + L-Cysteine + trdox | cytosol | 2.5.1.47, 2.5.1.49 | plen:EIM92_09620 or plut:EI981_00335 or pib:BBD41_18150 or pfla:Pflav_073950 | -
rxn14087_c: acetyl-[acyl-carrier-protein]: malonateS-[acyl-carrier-protein]transferase | Malonate + H+ + Acetyl-ACP <-> Acetate + Malonyl-acyl-carrierprotein- | cytosol | 2.3.1.187 | pkb:B4V02_05790 | -
rxn06694_c: Acetate:citrate-(pro-3S)-lyase(thiol-form) ligase (AMP-forming) | Citrate (pro-3S)-lyase (thiol form) + ATP + Acetate <-> Citrate (pro-3S)-lyase (acetyl form) + PPi + AMP + H+ | cytosol | 6.2.1.22 | dor:Desor_4467 | -
rxn31408_c: Hydrogen Sulfide Nadp Oxidoreductase | 3 H2O + NADP + H2S <-> NADPH + 5 H+ + Sulfite | cytosol | - | cace:CACET_c04130 or rcr:NCTC10994_02637 | -
rxn32907_c: O-Succinylhomoserine (Thiol)-Lyase | L-Cysteine + O-Succinyl-L-homoserine -> Cystathionine + Succinate + H+ | cytosol | 2.5.1.48 | plen:EIM92_20130 | -
rxn06648_c: 2'-Deoxyribonucleoside Triphosphate:Oxydized-Thioredoxin 2'-Oxidoreductase | 2'-Deoxyribonucleoside triphosphate + H2O + trdox <-> Ribonucleoside triphosphate + trdrd | cytosol | 1.17.4.2 | cace:CACET_c36640 | -
rxn35488_c: Hydrogen-sulfide:ferredoxin oxidoreductase | 7 H+ + Selenite + 6 Reducedferredoxin <-> 3 H2O + Selenide + 6 Oxidizedferredoxin | cytosol | 1.8.7.1 | pow:IJ21_31650 or sulf:CAP31_08880 | -
rxn35454_c: (FeFe)-hydrogenase | 2 H+ + 2 Reducedferredoxin <-> 2 Oxidizedferredoxin + H2 | cytosol | 1.12.7.2, 1.12.99.- | slp:Slip_1534 | -
rxn31312_c: 2-oxoglutarate synthase | CO2 + H+ + Succinyl-CoA + Reducedferredoxin <-> CoA + 2-Oxoglutarate + Oxidizedferredoxin | cytosol | 1.2.7.3 | plen:EIM92_17440 or plen:EIM92_17445 | -
rxn41598_c | 12 Reduced-ferredoxins + 40 H2O + 40 ATP + N2 <-> 12 Oxidized-ferredoxins + 40 ADP + 40 Phosphate + 2 NH3 + 26 H+ + 3 H2 | cytosol | 1.18.6.2 | - | -
rxn04051_c: precorrin-6Y C5,15-methyltransferase (decarboxylating) | Cobalt-precorrin 6B + 2 S-Adenosyl-L-methionine <-> Cobalt-precorrin 8 + CO2 + 2 S-Adenosyl-homocysteine + H+ | cytosol | 2.1.1.132 | mez:Mtc_1827 or meto:CIT02_01175 or msub:BK009_04025 | -
rxn20161_c: Malate Oxidase | O2 + L-Malate -> H2O2 + Oxaloacetate | cytosol | 1.1.3.3 | pnp:IJ22_46840 | -
rxn14132_c: [enzyme]-S-sulfanylcysteine:tRNA-uridine sulfurtransferase(ATP-hydrolysing) | tRNA uridine + C15812 + ATP <-> tRNA containing s2U + C15811 + PPi + AMP | cytosol | 2.8.1.4 | plen:EIM92_10710 | -
rxn15833_c: 2-dehydro-L-idonate:NADP+ 5-oxidoreductase | 2-Dehydro-D-galactonate + NADP <-> 2,5-diketo-D-gluconate + NADPH + H+ | cytosol | 1.1.1.274 | plul:FOB45_24270 or samb:SAM23877_6253 or clap:NCTC11466_00539 or paut:Pdca_60210 or kit:CFP65_6070 | -
rxn32956_c: 2-Propyn-1-al:NAD+ oxidoreductase | 2-Propyn-1-al + H2O + NAD <-> Propynoate + NADH + 2 H+ | cytosol | 1.2.1.3 | bxe:Bxe_B1418 | -
rxn35355_c: Glucose 6-Phosphate Dehydrogenase (G6P-A) | NADP + 6-O-phosphonato-alpha-D-glucopyranose <-> NADPH + H+ + 6-phospho-D-glucono-1-5-lactone | cytosol | 1.1.1.49 | pbk:Back11_15560 or plut:EI981_24040 | -
rxn33497_c: Fructokinase | ATP + D-Fructose <-> ADP + H+ + D-fructose-6-phosphate | cytosol | 2.7.1.1, 2.7.1.4 | pod:PODO_07235 or plw:D5F53_04450 or pbk:Back11_54160 or gym:GYMC10_2583 | -
rxn35539_c: Dihydrolipoyllysine-Residue (2-Methylpropanoyl)Transferase, Isovaleryl-Coa Forming | S-(3-Methylbutanoyl)-dihydrolipoamide + CoA <-> Isovaleryl-CoA + Dihydrolipoamide | cytosol | 2.3.1.168 | plen:EIM92_13730 | -
rxn35537_c: Dihydrolipoyllysine-Residue (2-Methylpropanoyl)Transferase, 2-Methylbutanoyl-Coa Forming | S-(2-Methylbutanoyl)-dihydrolipoamide + CoA <-> Dihydrolipoamide + 2-Methylbutyryl-CoA | cytosol | 2.3.1.168 | plen:EIM92_13730 | -
rxn38078_c: Dihydrolipoamide Dehydrogenase | NAD + Dihydrolipoamide <-> NADH + H+ + Lipoamide | cytosol | 1.8.1.4 | plut:EI981_11420 or ppoy:RE92_08585 or mgy:MGMSRv2__3601 or plut:EI981_09965 or btp:D805_1779 | -
rxn38276_c: PYRUVATEDECARB-RXN | Lipoamide + Pyruvate + H+ -> CO2 + S-Acetyldihydrolipoamide | cytosol | 1.2.4.1 | plen:EIM92_15555 or plut:EI981_11410 | -
rxn30541_c: 3-Methyl-2-Oxobutanoate:Lipoamide Oxidoreductase(Decarboxylating And Acceptor-2-Methylpropanoylating) | H+ + 3-Methyl-2-oxobutanoate + Lipoamide -> CO2 + S-(2-Methylpropionyl)-dihydrolipoamide | cytosol | 1.2.4.4 | pyg:AWM70_10155 or phm:PSMK_10410 or plut:EI981_09970 or sta:STHERM_c19760 or stq:Spith_2022 or app:CAP2UW1_1243 | -
rxn31250_c: 2-oxoisovalerate dehydrogenase, putative / 3-methyl-2-oxobutanoate dehydrogenase, putative / branched-chain alpha-keto acid dehydrogenase E1 alpha subunit, putative | 2-Oxo-3-methylvalerate + H+ + Lipoamide <-> CO2 + S-(2-Methylbutanoyl)-dihydrolipoamide | cytosol | 1.2.4.4 | pyg:AWM70_10155 or phm:PSMK_10410 or plut:EI981_09970 or sta:STHERM_c19760 or stq:Spith_2022 or app:CAP2UW1_1243 | -
rxn31228_c: Alpha-Amylase, Amy3, Putative / 1,4-Alpha-D-Glucan Glucanohydrolase, Putative | Starch <-> Dextrin | cytosol | 3.2.1.1 | sper:EW093_11895 or plen:EIM92_23385 or badl:BADO_1639 | -
rxn14399_c: N-acyl-L-homoserine-lactone lactonohydrolase | N-Acyl-L-homoserine lactone + H2O <-> N-Acyl-L-homoserine + H+ | cytosol | 3.1.1.81 | iva:Isova_0276 or pcay:FRD00_14315 | -
rxn21936_c: Os03g0599800 protein | UDP-L-arabinofuranose <-> UDP-L-arabinose | cytosol | 5.4.99.30 | plen:EIM92_22805 | -
rxn08458_c: Fadh2:Nad+ Oxidoreductase | NADH + FAD + H+ <-> NAD + FADH2 | cytosol | 1.5.1.37 | pbj:VN24_25630 | -
rxn02030_c: Acetaldehyde oxime hydro-lyase | Aldoxime <-> H2O + R-CN | cytosol | 4.99.1.5 | noh:G5V57_16060 | -
rxn03282_c: rxn03282 | 5beta-Cholestane-3alpha,7alpha,26-triol + NAD <-> NADH + H+ + 3alpha,7alpha-Dihydroxy-5beta-cholestan-26-al | cytosol | 1.1.1.1 | reh:H16_B1699 or bce:BC3498 or bur:Bcep18194_B2077 | -
rxn33557_c: 3alpha,7alpha-Dihydroxy-5beta-cholestan-26-al:NAD+ oxidoreductase | 3alpha,7alpha-Dihydroxy-5beta-cholestan-26-al + H2O + NAD <-> 3alpha,7alpha-Dihydroxy-5beta-cholestanate + NADH + 2 H+ | cytosol | 1.2.1.3 | bxe:Bxe_B1418 | -
rxn31397_c: Methanol Hydrogen Peroxide Oxidoreductase | Methanol + H2O2 -> 2 H2O + Formaldehyde | cytosol | 1.11.1.21, 1.11.1.6, 1.11.1.7 | rsa:RSal33209_0845 or pprt:ET464_16025 | -
rxn15875_c: acetyl-CoA:phosphinothricin N-acetyltransferase | L-2-Amino-4-(hydroxymethylphosphinyl)butanoate + Acetyl-CoA <-> N-Acetylphinothricin + CoA + H+ | cytosol | 2.3.1.183 | strc:AA958_19955 | -
rxn15206_c: Cellobiose 2-epimerase | beta-Cellobiose <-> D-Glucosyl-D-mannose | cytosol | 5.1.3.11 | plut:EI981_08160 | -
rxn05085_c: D-glucitol:NADP+ oxidoreductase | NADP + Sorbitol <-> L-Sorbose + NADPH + H+ | cytosol | 1.1.1.289 | capr:EQM14_03885 | -
rxn03264_c: Atp:L-Selenomethione S-Adenosyltransferase | H2O + ATP + Selenomethionine <-> Se-Adenosylselenomethionine + Phosphate + PPi + H+ | cytosol | 2.5.1.6 | plut:EI981_26360 | -
rxn03378_c: Se-Adenosylselenohomocysteine hydrolase | Se-Adenosylselenohomocysteine + H2O <-> Selenohomocysteine + Adenosine | cytosol | 3.3.1.1 | plen:EIM92_12535 | -
rxn34626_c: (S)-2-Acetolactate pyruvate-lyase (carboxylating) | Pyruvate + 2-Hydroxyethyl-ThPP <-> TPP + (2S)-2-hydroxy-2-methyl-3-oxobutanoate | cytosol | 2.2.1.6 | ccl:Clocl_4066 or plen:EIM92_20325 or plen:EIM92_20330 or pib:BBD41_12245 or plen:EIM92_08085 | -
rxn31792_c: (S)-2-Aceto-2-hydroxybutanoate pyruvate-lyase (carboxylating) | 2-Oxobutyrate + 2-Hydroxyethyl-ThPP <-> TPP + 2-Aceto-2-hydroxybutanoate | cytosol | 2.2.1.6 | ccl:Clocl_4066 or plen:EIM92_20325 or plen:EIM92_20330 or pib:BBD41_12245 or plen:EIM92_08085 | -
rxn33391_c: 2-Acetolactate pyruvate-lyase (carboxylating) | Pyruvate + 2-Hydroxyethyl-ThPP <-> TPP + ALCTT | cytosol | 2.2.1.6 | ccl:Clocl_4066 or plen:EIM92_20325 or plen:EIM92_20330 or pib:BBD41_12245 or plen:EIM92_08085 | -
rxn16581_c: GDP-mannose:D-Glc-beta-(1->4)-Glc-alpha-1-diphospho-ditrans,octacis-undecaprenol 3-alpha-mannosyltransferase | D-Glc-beta-(1->4)-Glc-alpha-1-diphospho-ditrans,octacis-undecaprenol + GDP-mannose <-> D-Man-alpha-(1->3)-D-Glc-beta-(1->4)-D-Glc-alpha-1-diphospho-ditrans,octacis-undecaprenol + GDP | cytosol | 2.4.1.252 | hmc:HYPMC_1765 | -
rxn35518_c: Aconitate Hydratase, Glyoxysome | Citrate <-> Isocitrate | cytosol | 4.2.1.3 | plen:EIM92_00270 | -
rxn00671_c: 2-Methyl-3-oxopropanoate:NAD+ oxidoreductase (CoA-propanoylating) | 3-Oxo-2-methylpropanoate + NAD + CoA <-> NADH + CO2 + Propionyl-CoA | cytosol | 1.2.1.27 | bae:BATR1942_17890 | -
rxn15882_c: ATP:N-acetyl-D-glucosamine 1-phosphotransferase | ATP + N-Acetyl-beta-D-glucosamine <-> ADP + H+ + 2-acetamido-2-deoxy-1-O-phosphonato-alpha-D-glucopyranose | cytosol | 2.7.1.162 | mro:MROS_1678 or metg:HT051_00430 | -
rxn16785_c: N,N'-diacetylchitobiose:phosphate N-acetyl-D-glucosaminyltransferase | 2-acetamido-2-deoxy-1-O-phosphonato-alpha-D-glucopyranose + N-Acetyl-beta-D-glucosamine -> Phosphate + Chitobiose | cytosol | 2.4.1.280 | sino:SS05631_c20810 | -
rxn31528_c: Protein N6 Octanoyl Lysine Sulfur Sulfurtransferase | S-Adenosyl-L-methionine + 2 S + Protein N6-(octanoyl)lysine <-> L-Methionine + H+ + 5'-Deoxyadenosine + Protein N6-(lipoyl)lysine | cytosol | - | plut:EI981_24000 | -
rxn03236_c: 4a-hydroxytetrahydrobiopterin hydro-lyase | 4a-Hydroxytetrahydrobiopterin <-> Dihydrobiopterin + H2O | cytosol | 4.2.1.96 | plut:EI981_00490 | -
rxn16520_c: UDP-N-acetyl-D-glucosamine:protein-O-beta-N-acetyl-D-glucosaminyl transferase | [Protein]-L-serine + UDP-N-acetylglucosamine <-> [Protein]-3-O-(N-acetyl-D-glucosaminyl)-L-serine + UDP | cytosol | 2.4.1.255 | bfz:BAU07_15440 | -
rxn04418_c: ferreirin:NADP+ oxidoreductase | Dehydroferreirin + NADPH + 2 H+ <-> Ferreirin + NADP | cytosol | 1.3.1.45 | aem:CK911_02585 | -
rxn12059_c: Plastoquinol:oxidized-plastocyanin oxidoreductase | Plastoquinol-9 + 2 Oxidized plastocyanin <-> Plastoquinone A + 2 Reduced plastocyanin + 2 H+ | cytosol | 1.10.9.1 | deu:DBW_2723 | -
rxn11995_c: Plastoquinol:oxidized-plastocyanin oxidoreductase | Plastoquinol-1 + 2 Oxidized plastocyanin <-> Plastoquinone-1 + 2 H+ + 2 Reduced plastocyanin | cytosol | 1.10.9.1 | deu:DBW_2723 | -
rxn16221_c: CTP:tRNA cytidylyltransferase | tRNA with a 3' cytidine + CTP <-> tRNA with a 3' CC + PPi + H+ | cytosol | 2.7.7.72 | plen:EIM92_14405 | -
rxn16223_c: ATP:tRNA adenylyltransferase | tRNA with a 3' CC + ATP <-> tRNA with a 3' CCA end + PPi + H+ | cytosol | 2.7.7.72 | plen:EIM92_14405 | -
rxn16485_c: UDP-glucose:ditrans,octacis-undecaprenyl-phosphate glucose phosphotransferase | (2Z,6Z,10Z,14Z,18Z,22Z,26Z,30Z,34E,38E)-3,7,11,15,19,23,27,31,35,39,43-undecamethyltetratetraconta-2,6,10,14,18,22,26,30,34,38,42-undecaen-1-yl phosphate + UDP-glucose <-> alpha-D-Glucopyranosyl-diphospho-ditrans,octacis-undecaprenol + UMP | cytosol | 2.7.8.31 | hni:W911_04430 | -
dna_rxn: DNA replication | dATP + 0.5 dCTP + TTP + 0.5 dGTP + 4 ATP + H2O -> DNA replication + 4 ADP + 4 Phosphate + PPi | cytosol | - | - | -
cofactor_rxn: Cofactor Pool | 0.005 Na+ + 0.005 Ca2+ + 0.005 K+ + 0.005 BIOT + 0.005 PAN + 0.005 Pyridoxol + 0.005 Folate + 0.005 Nicotinamide + 0.005 ABEE + 0.005 Riboflavin + 0.005 Thiamin + 0.005 Co2+ + 0.005 Mn2+ + 0.005 Mg + 0.005 Fe2+ + 0.005 Cl- + 0.005 Acetyl-CoA + 0.0005 CoA + 0.0005 FAD + 0.005 NAD + 0.005 NADH + 0.005 NADP + 0.005 NADPH + 0.005 ATP + 0.005 ADP + 0.5 Phosphate + 0.005 PPi + 0.005 GTP + 0.005 GDP -> Cofactor Pool | cytosol | - | - | -
rxn18910_c: Sodium Pump | 2 K+ [extracellular] + 3 Na+ [extracellular] + H2O [extracellular] + ATP [cytosol] <-> ADP [cytosol] + Phosphate [cytosol] + H+ [cytosol] + 2 K+ [cytosol] + 3 Na+ [cytosol] | several | 3.6.3.9, 7.2.2.l | - | -
rna_rxn: RNA transcription | 0.5 CTP + 0.5 UTP + 2 ATP + 0.5 GTP + H2O -> RNA transcription + 2 ADP + 2 Phosphate + PPi | cytosol | - | - | -
rxn08295_c: diacylglycerol kinase (n-C14:0) | 1,2-Diacyl-sn-glycerol ditetradecanoyl + ATP <-> 1,2-ditetradecanoyl-sn-glycerol 3-phosphate + ADP | cytosol | 2.7.1.107 | - | -
rxn08307_c: CDP-diacylglycerol synthetase (n-C14:0) | CTP + 1,2-ditetradecanoyl-sn-glycerol 3-phosphate <-> PPi + H+ + CDP-1,2-ditetradecanoylglycerol | cytosol | 2.7.7.41 | - | -
rxn09109_c: Phosphatidylglycerol synthase (n-C14:0) | CDP-1,2-ditetradecanoylglycerol + Glycerol-3-phosphate <-> Phosphatidylglycerophosphate ditetradecanoyl + CMP | cytosol | 2.7.8.5 | - | -
lipid_rxn: Lipid composition | 0.005 Diglucosyl-1,2 dipalmitoylglycerol + 0.005 Monoglucosyl-1,2 dipalmitoylglycerol + 0.005 Phosphatidylglycerophosphate ditetradecanoyl + 0.005 Phosphatidylglycerophosphate dihexadecanoyl + 0.005 Phosphatidylglycerol dioctadecanoyl + 0.005 Diglucosyl-1,2 dimyristoylglycerol + 0.005 Monoglucosyl-1,2 dimyristoylglycerol -> Lipid | cytosol | - | - | -
rxn08084_c: 1-tetradecanoyl-sn-glycerol 3-phosphate O-acyltransferase (n-C14:0) | 1-tetradecanoyl-sn-glycerol 3-phosphate + H+ + Myristoyl-ACP <-> 1,2-ditetradecanoyl-sn-glycerol 3-phosphate + ACP | cytosol | 2.3.1.51 | - | -
rxn08547_c: glycerol-3-phosphate acyltransferase (C14:0) | Glycerol-3-phosphate + Myristoyl-ACP <-> 1-tetradecanoyl-sn-glycerol 3-phosphate + ACP | cytosol | 2.3.1.15 | - | -
rxn00032_c: Choline:oxygen 1-oxidoreductase | 2 Choline + O2 -> 2 Betaine aldehyde + 2 H2O | cytosol | 1.1.3.17 | - | -
rxn34879_c: diacylglycerol kinase (n-C16:0) | 1,2-Diacyl-sn-glycerol dihexadecanoyl + ATP <-> ADP + 1,2-dihexadecanoyl-sn-glycerol 3-phosphate | cytosol | 2.7.1.107 | - | -
rxn08309_c: CDP-diacylglycerol synthetase (n-C16:0) | 1,2-dihexadecanoyl-sn-glycerol 3-phosphate + CTP <-> PPi + H+ + CDP-1,2-dihexadecanoylglycerol | cytosol | 2.7.7.41 | - | -
rxn09111_c: Phosphatidylglycerol synthase (n-C16:0) | CDP-1,2-dihexadecanoylglycerol + Glycerol-3-phosphate <-> Phosphatidylglycerophosphate dihexadecanoyl + CMP | cytosol | 2.7.8.5 | - | -
rxn09126_c: Phospholipase A1 (phosphatidate, n-C16:0) (periplasm) | H2O + 1,2-dihexadecanoyl-sn-glycerol 3-phosphate <-> 2-hexadecanoyl-sn-glycerol 3-phosphate + H+ + Palmitate | cytosol | 3.1.1.32 | - | -
rxn08820_c: Lysophospholipase L2 (2-acylglycerophosphotidate, n-C16:0) | H2O + 2-hexadecanoyl-sn-glycerol 3-phosphate <-> 2 H+ + Glycerol-3-phosphate + Palmitate | cytosol | 3.1.1.5 | - | -
rxn08801_c: Lysophospholipase L1 (2-acylglycerophosphotidate, n-C18:0) (periplasm) | 1-octadecanoyl-sn-glycerol 3-phosphate + H2O <-> ocdca + H+ + Glycerol-3-phosphate | cytosol | 3.1.1.5 | - | -
rxn09149_c: Phospholipase A2 (phosphatidate, n-C18:0) (periplasm) | 1,2-dioctadecanoyl-sn-glycerol 3-phosphate + H2O <-> 2 H+ + ocdca + 1-octadecanoyl-sn-glycerol 3-phosphate | cytosol | 3.1.1.4 | - | -
rxn10281_c: myristoyl-UDP-glucosyltransferase (monoglucosyl) | UDP-glucose + 1,2-Diacyl-sn-glycerol ditetradecanoyl <-> UDP + Monoglucosyl-1,2 dimyristoylglycerol | cytosol | - | - | -
rxn10272_c: myristoyl-UDP-glucosyltransferase (diglucosyl) | Monoglucosyl-1,2 dimyristoylglycerol + UDP-glucose <-> Diglucosyl-1,2 dimyristoylglycerol + UDP | cytosol | - | - | -
rxn01141_c: N,N-Dimethylglycine:oxygen oxidoreductase (demethylating) | Dimethylglycine + H2O + O2 -> H2O2 + Formaldehyde + Sarcosine | cytosol | 1.5.3.10 | - | -
rxn10280_c: palmitoyl-UDP-glucosyltransferase (monoglucosyl) | UDP-glucose + 1,2-Diacyl-sn-glycerol dihexadecanoyl <-> UDP + Monoglucosyl-1,2 dipalmitoylglycerol | cytosol | - | - | -
rxn10271_c: palmitoyl-UDP-glucosyltransferase (diglucosyl) | UDP-glucose + Monoglucosyl-1,2 dipalmitoylglycerol <-> UDP + Diglucosyl-1,2 dipalmitoylglycerol | cytosol | - | - | -
rxn13994_c: AMP,sulfite:(acceptor) oxidoreductase | Selenite + AMP + 2 Cytochrome c3+ <-> 2 Cytochrome c2+ + Adenylylselenate | cytosol | 1.8.99.2 | sri:SELR_27430 | -
rxn33884_c: Cytochrome C Oxidase | O2 + 4 H+ + 4 Cytochrome c2+ <-> 2 H2O + 4 Cytochrome c3+ | cytosol | 1.7.2.1, 1.9.3.1 | plut:EI981_21035 or hhy:Halhy_4875 or plut:EI981_03400 or plen:EIM92_00725 or plut:EI981_03410 | -
rxn14173_c: Nitrite:(acceptor) oxidoreductase | H2O + Nitrite + 2 Cytochrome c3+ <-> Nitrate + 3 H+ + 2 Cytochrome c2+ | cytosol | 1.7.99.4 | palb:EJC50_17220 or cwo:Cwoe_1488 or plen:EIM92_09405 or pta:HPL003_16465 or pkb:B4V02_16800 or plen:EIM92_09420 or gym:GYMC10_1982 or elp:P12B_c1661 or pkb:B4V02_16815 | -
rxn03372_c: ATP:adenylylsulfate 3'-phosphotransferase | ATP + Adenylylselenate <-> 3'-Phosphoadenylylselenate + ADP + H+ | cytosol | 2.7.1.25 | rpd:RPD_1153 or bomb:GT348_07960 or bic:LMTR13_03575 or sphs:ETR14_17095 or aoz:HUE56_19560 or nio:NITINOP_1277 or pmob:HG718_01310 | -
rxn34705_c: Acetyl-Coa Carboxylase (Biotin-Dependent) | Carboxybiotin-carboxyl-carrier protein + Acetyl-CoA <-> Holo-[carboxylase] + Malonyl-CoA | cytosol | 6.4.1.2 | pyg:AWM70_03440 or plen:EIM92_19600 or fes:HER31_10000 | -
rxn10029_c: B-Ketoacyl Synthetase (Octadecanoate) | 16 NADPH + Acetyl-CoA + 23 H+ + 8 Malonyl-CoA -> 7 H2O + 16 NADP + 9 CoA + 8 CO2 + ocdca | cytosol | - | - | -
rxn05291_c: B-Ketoacyl Synthetase (Palmitate, N-C16:0) | 14 NADPH + Acetyl-CoA + 20 H+ + 7 Malonyl-CoA -> 6 H2O + 14 NADP + 8 CoA + 7 CO2 + Palmitate | cytosol | - | - | -
rxn34708_c: biotin carboxylase | ATP + H2CO3 + Holo-[carboxylase] <-> ADP + Phosphate + H+ + Carboxybiotin-carboxyl-carrier protein | cytosol | 6.3.4.14 | plen:EIM92_13610 | -
rxn08231_c: cardiolipin synthase (periplasmic, n-C18:0) | 2 Phosphatidylglycerol dioctadecanoyl <-> cardiolipin tetraoctadecanoyl + Glycerol | cytosol | - | - | -
rxn08224_c: cardiolipin hydrolase (periplasm, n-C18:0) | cardiolipin tetraoctadecanoyl + H2O <-> 1,2-dioctadecanoyl-sn-glycerol 3-phosphate + Phosphatidylglycerol dioctadecanoyl | cytosol | - | - | -